Lipopolysaccharide biosynthesis - Alteracholeplasma palmae
KEGG pathway apal00540
Organism: Alteracholeplasma palmae (Prokaryotes > Bacteria > Mycoplasmatota > Acholeplasma)
Derived from the reference map by orthology, which does not show that the pathway is active here.
Class: Metabolism > Glycan biosynthesis and metabolism

[Genes]
- BN85411840: O-antigen ligase [K02847; EC 2.4.99.26]
